A KEGG organism pathway
Organism: Hydra vulgaris (swiftwater hydra) (Eukaryotes > Animals > other Eumetazoa > Cnidarians)
Genes are placed on KEGG's reference pathway by orthology. The organism may not use every step.

Reactions
  OPC8-CoA => trans-2-Enoyl-OPC8-CoA. OPC8-CoA + FAD <=> trans-2-Enoyl-OPC8-CoA + FADH2 (R07888, EC 1.3.3.6). Catalysed by acyl-CoA oxidase: LOC100202148 (100202148), LOC100209158 (100209158), LOC100214840 (100214840).
  OPC6-CoA => trans-2-Enoyl-OPC6-CoA. OPC6-CoA + FAD <=> trans-2-Enoyl-OPC6-CoA + FADH2 (R07892, EC 1.3.3.6). Catalysed by acyl-CoA oxidase: LOC100202148, LOC100209158, LOC100214840.
  OPC4-CoA => trans-2-Enoyl-OPC4-CoA. OPC4-CoA + FAD <=> trans-2-Enoyl-OPC4-CoA + FADH2 (R07896, EC 1.3.3.6). Catalysed by acyl-CoA oxidase: LOC100202148, LOC100209158, LOC100214840.
  Phosphatidylcholine => (9Z,12Z,15Z)-Octadecatrienoic acid. Phosphatidylcholine + H2O <=> 1-Acyl-sn-glycero-3-phosphocholine + (9Z,12Z,15Z)-Octadecatrienoic acid (R07859, EC 3.1.1.4). Catalysed by secretory phospholipase A2: LOC100204248 (100204248), LOC100208882 (100208882), LOC100214124 (100214124), LOC101240731 (101240731); cytosolic phospholipase A2: LOC100200456 (100200456); calcium-independent phospholipase A2: LOC100198066 (100198066), LOC100206457 (100206457).

The pathway described above: alpha-Linolenic acid metabolism - Hydra vulgaris (swiftwater hydra)
KEGG pathway hmg00592
Class: Metabolism > Lipid metabolism
